A KEGG organism pathway
Organism: Scophthalmus maximus (turbot) (Eukaryotes > Animals > Fishes > other Teleostei) (part 2 of 2)
The steps and any description are KEGG's general ones. This genome's genes are matched to them by orthology.

Genes
  baiap2a (118288538): brain-specific angiogenesis inhibitor 1-associated protein 2a isoform X3 [K05627]
  zgc:158689 (118314581): brain-specific angiogenesis inhibitor 1-associated protein 2 isoform X1 [K05627]
  magi1b (118309352): atrophin-1 interacting protein 3 (BAI1-associated protein 1) [K05631]
  118316480: atrophin-1 interacting protein 3 (BAI1-associated protein 1) [K05631]
  118283500: cadherin 1, type 1, E-cadherin [K05689]
  118315912: cadherin 1, type 1, E-cadherin [K05689]
  actb2 (118288414): actin, cytoplasmic 2 [K05692]
  actb1 (118311874): actin, cytoplasmic 1 [K05692]
  118313854: actin, non-muscle 6.2-like [K05692]
  ptprfb (118310337): receptor-type tyrosine-protein phosphatase F isoform X1 [K05695; EC 3.1.3.48]
  ptprfa (118318237): protein tyrosine phosphatase receptor type Fa isoform X1 [K05695; EC 3.1.3.48]
  ptpn6 (118314987): tyrosine-protein phosphatase non-receptor type 6 [K05697; EC 3.1.3.48]
  actn1 (118286505): alpha-actinin-1 isoform X1 [K05699]
  actn4 (118295745): alpha-actinin-4 isoform X1 [K05699]
  118283401: vinculin-like isoform X3 [K05700]
  118286959: vinculin [K05700]
  tjp1a (118301950): tight junction protein 1 [K05701]
  tjp1b (118314712): tight junction protein 1 [K05701]
  118286801: afadin [K05702]
  afdna (118289903): afadin [K05702]
  fyna (118286547): tyrosine-protein kinase fyna [K05703; EC 2.7.10.2]
  fynb (118290098): tyrosine-protein kinase fynb isoform X1 [K05703; EC 2.7.10.2]
  118309134: proto-oncogene tyrosine-protein kinase Src-like isoform X1 [K05704; EC 2.7.10.2]
  src (118317056): proto-oncogene tyrosine-protein kinase Src isoform X1 [K05704; EC 2.7.10.2]
  zmp:0000001082 (118313260): integrin alpha-D [K05718]
  itgb1a (118291086): integrin beta-1a isoform X1 [K05719]
  118311250: integrin beta-1 isoform X1 [K05719]
  ptk2aa (118291845): protein tyrosine kinase 2aa isoform X1 [K05725; EC 2.7.10.2]
  118291873: focal adhesion kinase 1-like isoform X9 [K05725; EC 2.7.10.2]
  bcar1 (118314880): breast cancer anti-estrogen resistance protein 1 isoform X1 [K05726]
  118302350: tyrosine-protein kinase CSK isoform X1 [K05728; EC 2.7.10.4]
  118315193: tyrosine-protein kinase CSK isoform X1 [K05728; EC 2.7.10.4]
  vav2 (118285362): guanine nucleotide exchange factor VAV2 isoform X1 [K05730]
  vav3a (118291010): guanine nucleotide exchange factor VAV [K05730]
  118310373: guanine nucleotide exchange factor VAV [K05730]
  118311866: guanine nucleotide exchange factor VAV [K05730]
  118301234: serine/threonine-protein kinase PAK 3 isoform X1 [K05733; EC 2.7.11.1]
  pak4 (118299742): serine/threonine-protein kinase PAK 4 [K05734; EC 2.7.11.1]
  118286590: serine/threonine-protein kinase PAK 6 [K05735; EC 2.7.11.1]
  118290667: serine/threonine-protein kinase PAK 6-like [K05735; EC 2.7.11.1]
  pak5 (118289895): serine/threonine-protein kinase PAK 5 isoform X1 [K05736; EC 2.7.11.1]
  git1 (118299452): ARF GTPase-activating protein GIT1 isoform X1 [K05737]
  118311701: actin-related protein 2\/3 complex subunit 5 [K05754]
  arpc5b (118318006): actin-related protein 2/3 complex subunit 5b [K05754]
  arpc4 (118309761): actin-related protein 2/3 complex subunit 4 [K05755]
  118309959: actin-related protein 2\/3 complex subunit 4 [K05755]
  arpc3 (118284870): actin-related protein 2/3 complex subunit 3 [K05756]
  zgc:86896 (118288455): actin-related protein 2/3 complex subunit 1A-A isoform X1 [K05757]
  118312772: actin-related protein 2\/3 complex subunit 1B-like [K05757]
  118312871: actin-related protein 2\/3 complex subunit 1A [K05757]
  arpc2 (118304066): actin-related protein 2/3 complex subunit 2 [K05758]
  118309241: paxillin [K05760]
  pxnb (118314071): verprolin isoform X1 [K05760]
  118282728: radixin-like isoform X1 [K05762]
  118317010: radixin isoform X1 [K05762]
  118300121: moesin isoform X1 [K05763]
  118319498: moesin-like isoform X1 [K05763]
  lyn (118310754): tyrosine-protein kinase Lyn [K05854; EC 2.7.10.2]
  lck (118286005): tyrosine-protein kinase Lck [K05856; EC 2.7.10.2]
  plcg2 (118315330): 1-phosphatidylinositol 4,5-bisphosphate phosphodiesterase gamma-2 isoform X1 [K05859; EC 3.1.4.11]
  prkci (118310319): protein kinase C iota type [K06069; EC 2.7.11.13]
  si:ch211-214p13.3 (118282634): nectin-1 isoform X1 [K06081]
  nectin1b (118299202): nectin cell adhesion molecule 1b isoform X4 [K06081]
  118301493: poliovirus receptor-related protein 1 [K06081]
  118302161: LIM domain only protein 7-like isoform X1 [K06084]
  lmo7a (118320327): LIM domain only protein 7 isoform X1 [K06084]
  ssx2ipa (118310256): synovial sarcoma, X breakpoint 2 interacting protein [K06085]
  si:ch211-286b5.4 (118312110): synovial sarcoma, X breakpoint 2 interacting protein [K06085]
  118318476: synovial sarcoma, X breakpoint 2 interacting protein [K06085]
  118283428: sorbin and SH3 domain-containing protein 1 isoform X8 [K06086]
  f11r.1 (118300461): F11 receptor, tandem duplicate 1 [K06089]
  pard6gb (118292290): partitioning defective protein 6 [K06093]
  pard6a (118315689): partitioning defective protein 6 [K06093]
  pard6b (118316944): partitioning defective protein 6 [K06093]
  118287157: multiple PDZ domain protein [K06095]
  si:dkey-92j12.5 (118312608): multiple PDZ domain protein [K06095]
  tjp2a (118285161): tight junction protein 2 [K06098]
  118282508: peripheral plasma membrane protein CASK isoform X1 [K06103; EC 2.7.11.1]
  118301279: peripheral plasma membrane protein CASK-like isoform X1 [K06103; EC 2.7.11.1]
  sptan1 (118284573): spectrin alpha, non-erythrocytic (fodrin) [K06114]
  sptbn4a (118301451): spectrin beta chain, non-erythrocytic 4 isoform X1 [K06115]
  pdpk1b (118287022): 3-phosphoinositide-dependent protein kinase 1 isoform X1 [K06276; EC 2.7.11.1]
  118301021: T-cell surface antigen CD2-like isoform X1 [K06449]
  118315868: uncharacterized protein LOC118315868 [K06449]
  118287144: integrin alpha-M isoform X1 [K06461]
  itgb2 (118283150): integrin beta-2 [K06464]
  itga4 (118282930): integrin alpha-4 [K06483]
  118309646: integrin alpha-5 [K06484]
  itga5 (118316233): integrin alpha-5 [K06484]
  ncam1b (118299197): neural cell adhesion molecule 1b isoform X5 [K06491]
  ncam1a (118300902): neural cell adhesion molecule 1a isoform X4 [K06491]
  118312164: neural cell adhesion molecule 2-like isoform X1 [K06491]
  ncam3 (118313102): neural cell adhesion molecule 1 isoform X2 [K06491]
  118287038: integrin beta-3-like [K06493]
  itgb3a (118288215): integrin beta-3a [K06493]
  118312399: CD84 antigen [K06511]
  si:ch73-22o12.1 (118315053): nectin-2 isoform X1 [K06531]
  l1cama (118316290): neural cell adhesion molecule L1.2 isoform X1 [K06550]
  118317358: neural cell adhesion molecule L1.1-like isoform X1 [K06550]
  cd226 (118291238): CD226 antigen isoform X1 [K06567]
  nectin3a (118299303): nectin-3-like protein [K06592]
  nectin3b (118301317): nectin-3-like protein isoform X1 [K06592]
  nectin4a (118300819): poliovirus receptor-related 4 [K06593]
  nectin4b (118310684): poliovirus receptor-related 4 [K06593]
  abl1 (118284470): tyrosine-protein kinase ABL1 isoform X1 [K06619; EC 2.7.10.2]
  nrp1a (118291261): neuropilin 1 [K06724]
  118310740: neuropilin 1 [K06724]
  jam2b (118282874): junctional adhesion molecule 2b isoform X1 [K06735]
  jam2a (118300944): junctional adhesion molecule 2A isoform X1 [K06735]
  cdh2 (118311202): cadherin-2 [K06736]
  robo1 (118299469): roundabout, axon guidance receptor 1 [K06753]
  118301201: roundabout, axon guidance receptor 1 [K06753]
  robo2 (118299427): roundabout homolog 2 isoform X1 [K06754]
  118301359: roundabout homolog 2 isoform X1 [K06754]
  118314427: mucin-5AC [K06754]
  robo3 (118301313): roundabout, axon guidance receptor 3 [K06755]
  nrcama (118285742): neuronal cell adhesion molecule a isoform X1 [K06756]
  118315013: neuronal cell adhesion molecule [K06756]
  nfasca (118309157): neurofascin homolog (chicken) a isoform X1 [K06757]
  nfascb (118316994): neurofascin [K06757]
  cntn1b (118285807): contactin 1b isoform X1 [K06759]
  118315527: contactin 1 [K06759]
  cntn2 (118309674): contactin-2 [K06760]
  dcc (118285329): deleted in colorectal carcinoma [K06765]
  mpz (118310995): myelin protein P0 isoform X2 [K06770]
  118300503: myelin-associated glycoprotein isoform X1 [K06771]
  118313761: myelin-associated glycoprotein isoform X1 [K06771]
  118282529: receptor-type tyrosine-protein phosphatase delta-like isoform X4 [K06777; EC 3.1.3.48]
  ptprdb (118312831): protein tyrosine phosphatase receptor type Db isoform X1 [K06777; EC 3.1.3.48]
  118311196: receptor-type tyrosine-protein phosphatase S-like isoform X1 [K06778; EC 3.1.3.48]
  ptprsa (118317967): receptor-type tyrosine-protein phosphatase S isoform X1 [K06778; EC 3.1.3.48]
  cadm3 (118310493): cell adhesion molecule 3 isoform X3 [K06780]
  cadm1b (118299198): cell adhesion molecule 1b isoform X1 [K06781]
  cadm1a (118300611): cell adhesion molecule 1a isoform X1 [K06781]
  cadm2b (118299814): cell adhesion molecule 2 [K06782]
  cadm2a (118301104): cell adhesion molecule 2 [K06782]
  cadm4 (118310715): cell adhesion molecule 4 [K06783]
  robo4 (118301319): roundabout, axon guidance receptor 4 [K06784]
  jam3a (118299813): junctional adhesion molecule 3B [K06785]
  jam3b (118300922): junctional adhesion molecule 3B isoform X1 [K06785]
  igsf5b (118296368): junctional adhesion molecule 4 [K06786]
  esamb (118299135): endothelial cell-selective adhesion molecule isoform X1 [K06787]
  esama (118301061): endothelial cell adhesion molecule a [K06787]
  vsig8a (118285366): V-set and immunoglobulin domain-containing protein 8a [K06788]
  cxadr (118300174): coxsackievirus and adenovirus receptor homolog [K06788]
  vsig8b (118314501): V-set and immunoglobulin domain-containing protein 8b [K06788]
  clmpb (118299494): adipocyte-specific adhesion molecule [K06789]
  118282719: neuropilin-2-like isoform X1 [K06819]
  nrp2a (118304513): neuropilin-2a isoform X1 [K06819]
  plxna4 (118292553): plexin A [K06820]
  118309113: plexin A [K06820]
  118309694: plexin A [K06820]
  plxna3 (118316808): plexin A [K06820]
  plxna2 (118316818): plexin A [K06820]
  118317107: plexin A [K06820]
  slit1a (118283351): slit 1 [K06838]
  118312348: slit 1 [K06838]
  slit2 (118312751): slit 2 [K06839]
  ntn2 (118287522): netrin 1 [K06843]
  ntn1b (118288559): netrin 1 [K06843]
  ntn1a (118312043): netrin 1 [K06843]
  ntn5 (118320515): netrin 1 [K06843]
  foxo1a (118299822): forkhead box protein O1-A [K07201]
  118300033: forkhead box protein O1-A [K07201]
  ptpn11a (118310426): tyrosine-protein phosphatase non-receptor type 11 [K07293; EC 3.1.3.48]
  ptpn11b (118317488): tyrosine-protein phosphatase non-receptor type 11b isoform X1 [K07293; EC 3.1.3.48]
  lcp2a (118300227): lymphocyte cytosolic protein 2 [K07361]
  nck1b (118291176): NCK adaptor protein 1 [K07365]
  118284268: tubulin alpha chain [K07374]
  118300143: tubulin alpha chain isoform X1 [K07374]
  118301470: tubulin alpha chain [K07374]
  118301471: tubulin alpha chain [K07374]
  118309984: tubulin alpha chain-like [K07374]
  118311418: tubulin alpha-1C chain [K07374]
  118311419: tubulin alpha-1C chain isoform X2 [K07374]
  118316777: tubulin alpha chain-like [K07374]
  tuba5 (118317094): tubulin alpha 5 [K07374]
  118317380: tubulin alpha chain [K07374]
  118317381: tubulin alpha-1B chain-like [K07374]
  118317382: tubulin alpha chain [K07374]
  tuba1c (118317383): tubulin alpha-1C chain [K07374]
  118320357: tubulin alpha chain isoform X1 [K07374]
  118320358: tubulin alpha chain [K07374]
  118320359: tubulin alpha chain-like [K07374]
  124849319: tubulin alpha chain-like [K07374]
  118286375: tubulin beta-4B chain [K07375]
  118286376: tubulin beta-4B chain-like [K07375]
  118286377: tubulin beta-4B chain isoform X1 [K07375]
  118287399: tubulin beta-1 chain [K07375]
  tubb4bl (118288237): tubulin beta-4B chain [K07375]
  tubb6 (118291185): tubulin, beta 6 class V isoform X1 [K07375]
  118292232: tubulin beta chain [K07375]
  118302124: tubulin beta-1 chain-like [K07375]
  118302511: tubulin beta-1 chain-like [K07375]
  118309514: tubulin beta chain [K07375]
  118311598: tubulin beta chain-like isoform X1 [K07375]
  118313058: tubulin beta-4B chain-like [K07375]
  118313873: tubulin beta-1 chain [K07375]
  118313984: tubulin beta-1 chain [K07375]
  118314085: tubulin beta-1 chain [K07375]
  tubb5 (124850044): tubulin beta-5 chain isoform X1 [K07375]
  118282938: neuroligin-4, X-linked-like [K07378]
  nlgn3b (118300404): neuroligin-3b isoform X1 [K07378]
  nlgn2b (118301086): neuroligin-2b [K07378]
  nlgn2a (118301406): neuroligin-2a isoform X1 [K07378]
  nlgn4xa (118313165): neuroligin 4 X-linked a [K07378]
  nlgn1 (118318645): neuroligin-1 [K07378]
  nlgn3a (118319712): neuroligin-3a isoform X1 [K07378]
  cntnap1 (118288456): contactin-associated protein 1 [K07379]
  cntnap2a (118291463): contactin-associated protein-like 2a isoform X2 [K07380]
  cntnap2b (118310637): contactin-associated protein-like 2b isoform X2 [K07380]
  unc5b (118284083): netrin receptor unc-5 [K07521]
  unc5cb (118284753): netrin receptor unc-5 [K07521]
  118285218: netrin receptor unc-5 [K07521]
  118313833: netrin receptor unc-5 [K07521]
  unc5db (118314130): netrin receptor unc-5 [K07521]
  unc5a (118319350): netrin receptor unc-5 [K07521]
  lrrc4cb (118302818): leucine-rich repeat-containing protein 4C [K07523]
  lrrc4ca (118315771): leucine rich repeat containing 4C, genome duplicate a [K07523]
  118291810: SLIT-ROBO Rho GTPase-activating protein 1-like isoform X1 [K07526]
  srgap2 (118309083): SLIT-ROBO Rho GTPase-activating protein 2 isoform X1 [K07526]
  118309182: SLIT-ROBO Rho GTPase-activating protein 3 isoform X1 [K07526]
  srgap3 (118309458): SLIT-ROBO Rho GTPase-activating protein 3 isoform X1 [K07526]
  srgap1a (118315363): SLIT-ROBO Rho GTPase-activating protein 1 isoform X1 [K07526]
  arhgap4b (118316644): SLIT-ROBO Rho GTPase-activating protein 3 isoform X1 [K07526]
  118287503: ras-related protein Rap-1b [K07836]
  arf6b (118285979): ADP-ribosylation factor 6b [K07941]
  arf6a (118290210): ADP-ribosylation factor 6a [K07941]
  si:ch73-264p11.1 (118290926): SH2 domain-containing protein 1B [K07989]
  ezra (118285809): ezrin a [K08007]
  ezrb (118290198): ezrin b isoform X1 [K08007]
  rapgef2b (118319812): Rap guanine nucleotide exchange factor 2 [K08018]
  rapgef6 (118300945): Rap guanine nucleotide exchange factor 6 [K08020]
  ptprz1a (118315048): receptor-type tyrosine-protein phosphatase zeta isoform X1 [K08114; EC 3.1.3.48]
  ptprz1b (118317478): receptor-type tyrosine-protein phosphatase zeta isoform X1 [K08114; EC 3.1.3.48]
  triob (118303702): triple functional domain protein isoform X1 [K08810; EC 2.7.11.1]
  118311105: triple functional domain protein-like isoform X5 [K08810; EC 2.7.11.1]
  ank2b (118301119): ankyrin-2 [K09255]
  ank2a (118312392): ankyrin-2 [K09255]
  ank3a (118283431): ankyrin-3 [K09259]
  118287957: ankyrin-3 [K09259]
  118288546: myosin-9 isoform X1 [K10352]
  118289024: myosin-10 isoform X1 [K10352]
  118289067: myosin-11-like [K10352]
  myh9a (118311947): myosin-9a [K10352]
  118312579: myosin-10-like isoform X1 [K10352]
  myh11a (118312739): myosin-11a isoform X1 [K10352]
  dynll2a (118299244): dynein light chain LC8-type [K10418]
  dynll2b (118300788): dynein light chain LC8-type [K10418]
  118313443: dynein light chain LC8-type [K10418]
  118313448: dynein light chain LC8-type [K10418]
  dynll1 (118314223): dynein light chain LC8-type [K10418]
  118315850: dynein light chain LC8-type [K10418]
  myl6 (118309471): myosin light polypeptide 6 [K12751]
  zgc:153867 (118316910): myosin light polypeptide 6 isoform X1 [K12751]
  myl9b (118309319): myosin regulatory light polypeptide 9b [K12755]
  myl12.1 (118287783): myosin, light chain 12, genome duplicate 1 [K12757]
  myl12.2 (118311583): myosin, light chain 12, genome duplicate 2 isoform X1 [K12757]
  118290041: CD2-associated protein isoform X1 [K13738]
  118284298: regulating synaptic membrane exocytosis protein 1-like isoform X1 [K15291]
  rims1b (118312861): regulating synaptic membrane exocytosis protein 1 isoform X1 [K15291]
  118283140: ELKS\/Rab6-interacting\/CAST family member 1-like isoform X1 [K16072]
  118315194: ELKS\/Rab6-interacting\/CAST family member 1-like isoform X1 [K16072]
  lrfn5a (118286567): leucine-rich repeat and fibronectin type-III domain-containing protein 5 [K16358]
  lrfn5b (118290709): leucine-rich repeat and fibronectin type-III domain-containing protein 5 [K16358]
  lrrc4bb (118287946): leucine-rich repeat-containing protein 4B [K16360]
  lrrc4ba (118289464): leucine-rich repeat-containing protein 4B [K16360]
  118301351: cytotoxic and regulatory T-cell molecule [K16361]
  gldn (118301849): gliomedin [K16364]
  iqgap1 (118302710): ras GTPase-activating-like protein IQGAP1 isoform X1 [K16848]
  118283627: actin-related protein 2-B [K17260]
  zgc:101810 (118284676): actin-related protein 2 [K17260]
  118290167: myelin basic protein-like isoform X3 [K17269]
  118290320: myelin basic protein [K17269]
  mbpa (118292245): uncharacterized protein mbpa isoform X1 [K17269]
  prkcq (118292074): protein kinase C theta type [K18052; EC 2.7.11.13]
  nphs2 (118291697): podocin [K18268]
  118282676: actin-related protein 3 [K18584]
  118310381: actin-related protein 3 [K18584]
  pmp22b (118287128): peripheral myelin protein 22 [K19289]
  pmp22a (118289277): peripheral myelin protein 22 [K19289]
  118288691: protein kinase C beta type isoform X1 [K19662; EC 2.7.11.13]
  118312926: protein kinase C beta type isoform X1 [K19662; EC 2.7.11.13]
  prkcg (118314827): protein kinase C alpha type [K19663; EC 2.7.11.13]
  118291952: protein MTSS 1-like isoform X1 [K20128]
  mtss2b (118301780): protein MTSS 2 isoform X1 [K20128]
  118306358: protein MTSS 1-like isoform X1 [K20128]
  mtss1 (118308762): protein MTSS 1 isoform X1 [K20128]
  mtss1la (118315536): MTSS I-BAR domain containing 2a isoform X6 [K20128]
  dok2 (118314448): docking protein 2 [K20234]
  grip1 (118287169): glutamate receptor-interacting protein 1 isoform X1 [K20251]
  grip2b (118309827): glutamate receptor-interacting protein 2 isoform X3 [K20251]
  118317457: glutamate receptor-interacting protein 2-like isoform X2 [K20251]
  118287701: caskin-2-like isoform X1 [K21952]
  caskin1 (118288507): caskin-1 isoform X1 [K21952]
  118289074: caskin-2-like isoform X3 [K21952]
  118312847: caskin-1-like isoform X1 [K21952]
  waslb (118288170): WASP like actin nucleation promoting factor b isoform X2 [K23612]
  wasla (118315581): WASP like actin nucleation promoting factor a isoform X1 [K23612]
  sptbn2 (118301545): spectrin beta, non-erythrocytic 2 [K23932]
  epb41l2 (118290462): band 4.1-like protein 1/2/3 [K23961]
  118291419: band 4.1-like protein 1/2/3 [K23961]
  118310104: band 4.1-like protein 1/2/3 [K23961]
  epb41l3b (118310595): band 4.1-like protein 1/2/3 [K23961]
  si:dkey-178k16.1 (118317142): band 4.1-like protein 1/2/3 [K23961]
  118286975: MAGUK p55 subfamily member 3 [K24049]
  mpp3a (118288296): MAGUK p55 subfamily member 3 [K24049]
  nphs1 (118312825): nephrin [K24496]
  118314005: SLIT and NTRK-like protein 1 [K25832]
  slitrk2 (118319862): SLIT and NTRK-like protein 2 [K25833]
  118285790: SLIT and NTRK-like protein 3 [K25834]
  slitrk3a (118299723): SLIT and NTRK-like protein 3 [K25834]
  slitrk4 (118319843): SLIT and NTRK-like protein 4 [K25835]
  slitrk5b (118282774): SLIT and NTRK-like protein 5 [K25836]
  slitrk5 (118315866): SLIT and NTRK-like protein 5 [K25836]
  slitrk6 (118313982): SLIT and NTRK-like protein 6 [K25837]
  118299765: Kirrel/Neph family protein [K25874]
  kirrel1a (118301211): Kirrel/Neph family protein [K25874]
  kirrel1b (118310492): Kirrel/Neph family protein [K25874]
  kirrel2 (118311726): Kirrel/Neph family protein [K25874]
  118287997: liprin-alpha-3-like isoform X1 [K26226]
  ppfia3 (118288626): liprin-alpha-3 isoform X1 [K26226]
  ppfia4 (118309839): liprin-alpha-4 isoform X3 [K26226]
  ppfia2 (118318206): liprin-alpha-2 isoform X1 [K26226]
  pals2b (118291624): MAGUK p55 subfamily member 6 [K28619]
  pals2a (118306454): MAGUK p55 subfamily member 6 [K28619]

The pathway described above: IgSF CAM signaling - Scophthalmus maximus (turbot)
KEGG pathway smau04517
